Bacterial cellulose biosynthesis in Agrobacterium bohemicum

Class: Glycan metabolism. Proteins placed by automatic annotation (unreviewed entries).

Member: cellulose synthase (UDP-forming) (EC 2.4.1.12). Genes: ATO67_08435 (A0A135P1E1)
  [(1->4)-beta-D-glucosyl](n) + UDP-alpha-D-glucose = [(1->4)-beta-D-glucosyl](n+1) + UDP + H(+) [RHEA:19929]
Other members. Genes: ATO67_08430 (A0A135P1G6)
